Heparin biosynthesis in Salarias fasciatus

Class: Glycan metabolism. Proteins placed by automatic annotation (unreviewed entries).

Member: [heparan sulfate]-glucosamine N-sulfotransferase (EC 2.8.2.8). Genes: ndst1 (A0A672IMF9)
  alpha-D-glucosaminyl-[heparan sulfate](n) + 3'-phosphoadenylyl sulfate = N-sulfo-alpha-D-glucosaminyl-[heparan sulfate](n) + adenosine 3',5'-bisphosphate + 2 H(+) [RHEA:21980]
Other members. Genes: ndst3 (A0A672FM85), ndst2a (A0A672GY17)
